fatty acid beta-oxidation I in Pylaiella littoralis
Subsystem of 16bestgem Pylaiella littoralis, a genome-scale metabolic model of Pylaiella littoralis. It holds 6 reactions and 33 genes.

reaction | equation | compartment | EC | gene rule | PMID
ACYLCOASYN-RXN: 2,3,4-saturated fatty acyl-CoA synthetase | a 2,3,4-saturated fatty acid + CoA + ATP -> a 2,3,4-saturated fatty acyl CoA + diphosphate + AMP | cytosol | - | (P_littoralis_Contig279_20_8) or (P_littoralis_Contig279_13_1) or (P_littoralis_Contig407_21_4) or (P_littoralis_Contig279_20_8 and P_littoralis_Contig279_13_1) or (P_littoralis_Contig417_45_1 and P_littoralis_Contig224_30_1) or (P_littoralis_Contig417_45_1) or (P_littoralis_Contig650_21_4) | -
ACYLCOADEHYDROG-RXN: acyl CoA dehydrogenase | a 2,3,4-saturated fatty acyl CoA + an oxidized electron-transfer flavoprotein + H+ -> a (2E)-2-enoyl-CoA + a reduced electron-transfer flavoprotein | cytosol | - | (P_littoralis_Contig165_69_13) or (P_littoralis_Contig260_20_1) or (P_littoralis_Contig34_12_4) or (P_littoralis_Contig526_59_1) | -
ENOYL-COA-DELTA-ISOM-RXN: Acetylene-allene isomerase | a (3Z)-alk-3-enoyl-CoA <-> a (2E)-2-enoyl-CoA | cytosol | - | (P_littoralis_Contig587_7_3) or (P_littoralis_Contig71_86_3) or (P_littoralis_Contig32_173_1) | -
ENOYL-COA-HYDRAT-RXN: enoyl-CoA hydratase | a (2E)-2-enoyl-CoA + H2O -> a 2,3,4-saturated (3S)-3-hydroxyacyl-CoA | cytosol | - | (P_littoralis_Contig29_184_2) or (P_littoralis_Contig32_173_1) or (P_littoralis_Contig94_32_2) or (P_littoralis_Contig308_5_4) or (P_littoralis_Contig289_44_2) or (P_littoralis_Contig209_10_1) or (P_littoralis_Contig205_56_2) or (P_littoralis_Contig62_32_2) or (P_littoralis_Contig71_86_3) or (P_littoralis_Contig210_26_4) or (P_littoralis_Contig51_23_1) or (P_littoralis_Contig666_56_2 and P_littoralis_Contig1_422_1) or (P_littoralis_Contig205_56_2 and P_littoralis_Contig29_184_2) or (P_littoralis_Contig1406_5_1) | -
OHACYL-COA-DEHYDROG-RXN: 3-hydroxyacyl-CoA dehydrogenase | a 2,3,4-saturated (3S)-3-hydroxyacyl-CoA + NAD+ -> a 2,3,4-saturated 3-oxoacyl-CoA + NADH + H+ | cytosol | - | (P_littoralis_Contig209_10_1) or (P_littoralis_Contig133_62_2) or (P_littoralis_Contig5_172_3) or (P_littoralis_Contig308_5_4) or (P_littoralis_Contig623_53_1 and P_littoralis_Contig594_6_1) or (P_littoralis_Contig1406_5_1) or (P_littoralis_Contig32_173_1) or (P_littoralis_Contig702_24_3) or (P_littoralis_Contig289_44_2) or (P_littoralis_Contig20_203_1) | -
KETOACYLCOATHIOL-RXN: acetyl-CoA C-acyltransferase | a 2,3,4-saturated 3-oxoacyl-CoA + CoA -> a 2,3,4-saturated fatty acyl CoA + acetyl-CoA | cytosol | - | (P_littoralis_Contig71_67_1) or (P_littoralis_Contig209_10_1) or (P_littoralis_Contig1406_5_1) or (P_littoralis_Contig308_5_4) or (P_littoralis_Contig153_4_4) | -